# RNA processing > organelle machinery > RNA modification > C-to-U RNA editing > PPR-type RNA editing factor activities > RNA editing factor (DEK36)

Organism: Actinidia chinensis
Source: MapMan bin assignment (PLAZA 5.0)

Genes assigned to this bin (1):
- Actinidia27553

Identifier: 16.11.3.3.4.36
Parent bin: RNA processing > organelle machinery > RNA modification > C-to-U RNA editing > PPR-type RNA editing factor activities
